Organism: Arabidopsis thaliana
Source: MapMan bin assignment (Mercator4 X4, Ensembl Plants 39)

Genes assigned to this bin (2):
- AT4G27340 (Met-10+ like family protein)
- AT3G56120 (S-adenosyl-L-methionine-dependent methyltransferases superfamily protein)

MapMan bin: RNA processing > RNA modification > rRNA/tRNA methylation > TRM5 tRNA guanosine-methyltransferase
Identifier: 16.7.7.12
Parent bin: RNA processing > RNA modification > rRNA/tRNA methylation
